External stimuli response > pathogen > effector-triggered immunity (ETI) network > RIN4-RPM1 immune signalling > RIN4-protein kinase (RIPK)
Tarenaya hassleriana, MapMan bin assignment (PLAZA 5.0)

Identifier: 26.9.2.2.3
Parent bin: External stimuli response > pathogen > effector-triggered immunity (ETI) network > RIN4-RPM1 immune signalling

Genes assigned to this bin (2):
- THA.LOC104808882
- THA.LOC104815337
